Redox homeostasis > tocopherol biosynthesis > phytyl-phosphate kinase (VTE6)
Selaginella moellendorffii, MapMan bin assignment (PLAZA 5.0)

Identifier: 10.6.8
Parent bin: Redox homeostasis > tocopherol biosynthesis

Genes assigned to this bin (1):
- SMO331G0093
